Organism: Varibaculum prostatecancerukia EMRHCC 39, genome GCF_943169825.2 (Actinomycetota); 11 of 18 orthologous groups of one pathway present.

- Pgi, Glucose-6-phosphate isomerase (COG0166; EC 5.3.1.9): KO216_RS07455 (WP_215523601.1, 565 aa)
  alpha-D-glucose 6-phosphate = beta-D-fructose 6-phosphate
- PfkA, 6-phosphofructokinase, ATP- or PPi-dependent (COG0205; EC 2.7.1.11;EC 2.7.1.90): KO216_RS06445 (WP_215523427.1, 403 aa), KO216_RS07460 (WP_215523602.1, 754 aa)
  beta-D-fructose 6-phosphate + ATP = beta-D-fructose 1,6-bisphosphate + ADP + H(+); beta-D-fructose 6-phosphate + diphosphate = beta-D-fructose 1,6-bisphosphate + phosphate + H(+)
- RbsK, 6-phosphofructokinase, ribokinase family (COG0524; EC 2.7.1.11): KO216_RS02235 (WP_215524007.1, 326 aa), KO216_RS02335 (WP_215522718.1, 321 aa), KO216_RS02605 (WP_215522763.1, 370 aa), KO216_RS03260 (WP_215522893.1, 312 aa), KO216_RS07750 (WP_215523651.1, 323 aa), KO216_RS09020 (WP_215523867.1, 298 aa)
  beta-D-fructose 6-phosphate + ATP = beta-D-fructose 1,6-bisphosphate + ADP + H(+)
- Fba, Fructose bisphosphate aldolase, class II (COG0191; EC 4.1.2.13): KO216_RS07375 (WP_215523586.1, 341 aa)
  beta-D-fructose 1,6-bisphosphate = D-glyceraldehyde 3-phosphate + dihydroxyacetone phosphate
- FbaB, Fructose bisphosphate aldolase, class IA (COG1830; EC 4.1.2.13): KO216_RS02240 (WP_215522698.1, 296 aa)
  beta-D-fructose 1,6-bisphosphate = D-glyceraldehyde 3-phosphate + dihydroxyacetone phosphate
- TpiA, Triosephosphate isomerase (COG0149; EC 5.3.1.1): KO216_RS01720 (WP_215522580.1, 246 aa), KO216_RS04705 (WP_215523134.1, 257 aa)
  D-glyceraldehyde 3-phosphate = dihydroxyacetone phosphate
- GapA, Glyceraldehyde-3-phosphate dehydrogenase (COG0057; EC 1.2.1.12): KO216_RS02915 (WP_215522831.1, 324 aa), KO216_RS04695 (WP_215523132.1, 335 aa)
  D-glyceraldehyde 3-phosphate + phosphate + NAD(+) = (2R)-3-phospho-glyceroyl phosphate + NADH + H(+)
- Pgk, 3-phosphoglycerate kinase (COG0126; EC 2.7.2.3): KO216_RS04700 (WP_215523133.1, 398 aa)
  (2R)-3-phosphoglycerate + ATP = (2R)-3-phospho-glyceroyl phosphate + ADP
- GpmA, Phosphoglycerate mutase, BPG-dependent (COG0588; EC 5.4.2.11): KO216_RS09460 (WP_215523948.1, 244 aa)
  (2R)-2-phosphoglycerate = (2R)-3-phosphoglycerate
- Eno, Enolase (COG0148; EC 4.2.1.11): KO216_RS01620 (WP_251451724.1, 426 aa)
  (2R)-2-phosphoglycerate = phosphoenolpyruvate + H2O
- PykF, Pyruvate kinase (COG0469; EC 2.7.1.40): KO216_RS05905 (WP_215523330.1, 474 aa)
  pyruvate + ATP = phosphoenolpyruvate + ADP + H(+)
Not found in this genome: Glk (COG0837), Hxk (COG5026), OxdD (COG2140), Pfk2 (COG4809), Fba1 (COG3588), GpmI (COG0696), ApgM (COG3635)

Pathway or system: Glycolysis.
